Organism: Glycocaulis alkaliphilus 6B-8, genome GCF_004000605.1 (Alphaproteobacteria); 7 of 13 orthologous groups of one pathway present.

- PanB, Ketopantoate hydroxymethyltransferase (COG0413; EC 2.1.2.11): X907_RS03905 (WP_127565736.1, 275 aa)
  (6R)-5,10-methylene-5,6,7,8-tetrahydrofolate + 3-methyl-2-oxobutanoate + H2O = 2-dehydropantoate + (6S)-5,6,7,8-tetrahydrofolate
- PanD, Aspartate 1-decarboxylase (COG0853; EC 4.1.1.11): X907_RS04685 (WP_127565867.1, 121 aa)
  L-aspartate + H(+) = beta-alanine + CO2
- GadA, Aspartate 1-decarboxylase (COG0076; EC 4.1.1.11): X907_RS12860 (WP_127568631.1, 485 aa)
  L-aspartate + H(+) = beta-alanine + CO2
- PanC, Pantothenate synthetase (pantoate--beta-alanine ligase, AMP-forming) (COG0414; EC 6.3.2.1): X907_RS06410 (WP_127566365.1, 291 aa)
  (R)-pantoate + beta-alanine + ATP = (R)-pantothenate + AMP + diphosphate + H(+)
- CoaBC, Phosphopantothenoylcysteine synthetase (COG0452; EC 4.1.1.36;EC 6.3.2.5): X907_RS14530 (WP_233352499.1, 221 aa), X907_RS14535 (WP_233352500.1, 179 aa)
  N-[(R)-4-phosphopantothenoyl]-L-cysteine + H(+) = (R)-4'-phosphopantetheine + CO2; (R)-4'-phosphopantothenate + L-cysteine + CTP = N-[(R)-4-phosphopantothenoyl]-L-cysteine + CMP + diphosphate + H(+)
- CoaD, Phosphopantetheine adenylyltransferase (COG0669; EC 2.7.7.3): X907_RS07210 (WP_127566655.1, 164 aa)
  (R)-4'-phosphopantetheine + ATP + H(+) = 3'-dephospho-CoA + diphosphate
- CoaE, Dephospho-CoA kinase (COG0237; EC 2.7.1.24): X907_RS00330 (WP_127565084.1, 202 aa)
  3'-dephospho-CoA + ATP = ADP + CoA + H(+)
Not found in this genome: PanE (COG1893), aPPS (COG1701), CoaA (COG1072), PanK (COG5146), PoK (COG1829), CAB4 (COG1019)

Pathway or system: Pantothenate/CoA biosynthesis.
